Organism: Candidatus Competibacter denitrificans Run_A_D11. Proteins placed by automatic annotation (unreviewed entries).

Other members. Genes: mdoG (BN873_270002, W6M3F4), opgD (BN873_270057, W6M3I0), BN873_150223 (W6M6U8)

Pathway: osmoregulated periplasmic glucan (OPG) biosynthesis (glycan metabolism) in Candidatus Competibacter denitrificans Run_A_D11.
